Organism: Eragrostis curvula
Source: MapMan bin assignment (PLAZA 5.0)

Genes assigned to this bin (2):
- EJB05_03446
- EJB05_40105

MapMan bin: Coenzyme metabolism > iron-sulfur cluster assembly machinery > cytosolic CIA system > assembly phase > electron donor complex > component DRE2
Identifier: 7.11.3.1.1.1
Parent bin: Coenzyme metabolism > iron-sulfur cluster assembly machinery > cytosolic CIA system > assembly phase > electron donor complex
